Fatty Acid Degradation in Pantoea stewartii
Subsystem of Pantoea.stewartii_3_model (LanCong07/maize), a genome-scale metabolic model of Pantoea stewartii. It holds 4 reactions and 1 gene.
The model file names no subsystems; reactions are grouped by the subsystem or pathway that their identifiers have in BiGG, VMH, KEGG or MetaCyc, so a group may be only a fragment of its pathway.

1. Acyl-CoA dehydrogenase (butanoyl-CoA), EC 1.3.1.44, 1.3.1.9, 1.3.99.2
   Crotonoyl-CoA + H+ + NADH -> Butanoyl-CoA + NAD+  (cytosol)
   KEGG R01171; MetaNetX MNXR95305

2. Acyl-CoA dehydrogenase (hexanoyl-CoA), EC 1.3.1.44
   H+ + Trans-Hex-2-enoyl-CoA + NADH <-> Hexanoyl-CoA (n-C6:0CoA) + NAD+  (cytosol)
   Genes: bin2_SPAdes_re_assembly_contigs_fa_56
   MetaNetX MNXR95308

3. Acyl-CoA dehydrogenase (octanoyl-CoA), EC 1.3.99.3
   NAD+ + Octanoyl-CoA (n-C8:0CoA) <-> H+ + NADH + Trans-Oct-2-enoyl-CoA  (cytosol)
   Genes: bin2_SPAdes_re_assembly_contigs_fa_56
   MetaNetX MNXR95310

4. Acyl-CoA dehydrogenase (tetradecanoyl-CoA), EC 1.3.99.3
   NAD+ + Tetradecanoyl-CoA (n-C14:0CoA) <-> H+ + NADH + Trans-Tetradec-2-enoyl-CoA  (cytosol)
   Genes: bin2_SPAdes_re_assembly_contigs_fa_56
   MetaNetX MNXR95315